MapMan bin: Cellular respiration > oxidative phosphorylation > cytochrome c reductase complex > peptidase component MPP heterodimer
Species: Beta vulgaris subsp. vulgaris
Database: MapMan bin assignment (MapMan store resource 534)
Identifier: 2.4.3.3
Parent bin: Cellular respiration > oxidative phosphorylation > cytochrome c reductase complex
Child terms with annotated genes: Cellular respiration > oxidative phosphorylation > cytochrome c reductase complex > peptidase component MPP heterodimer > subunit alpha (1); Cellular respiration > oxidative phosphorylation > cytochrome c reductase complex > peptidase component MPP heterodimer > subunit beta (2)

Cellular respiration > oxidative phosphorylation > cytochrome c reductase complex > peptidase component MPP heterodimer > subunit alpha (1):
- bv8_197860_wehf

Cellular respiration > oxidative phosphorylation > cytochrome c reductase complex > peptidase component MPP heterodimer > subunit beta (2):
bv2_047660_oetn bv6_136830_deem
